Pathway: Fatty acid degradation - Novosphingobium decolorationis
KEGG pathway ndr00071
Organism: Novosphingobium decolorationis (Prokaryotes > Bacteria > Alphaproteobacteria > Novosphingobium)
Derived from the reference map by orthology, which does not show that the pathway is active here.
Class: Metabolism > Lipid metabolism

## beta-Oxidation (module M00087, complete in this genome)
(1) Palmitoyl-CoA => trans-Hexadec-2-enoyl-CoA. Palmitoyl-CoA + FAD <=> trans-Hexadec-2-enoyl-CoA + FADH2 (R01279, EC 1.3.8.7). Catalysed by acyl-CoA dehydrogenase: HT578_01895, HT578_14215.
(2) trans-Hexadec-2-enoyl-CoA <=> (S)-3-Hydroxyhexadecanoyl-CoA. (S)-3-Hydroxyhexadecanoyl-CoA <=> trans-Hexadec-2-enoyl-CoA + H2O (R04738, EC 4.2.1.17). Catalysed by enoyl-CoA hydratase: HT578_19975; 3-hydroxyacyl-CoA dehydrogenase / enoyl-CoA hydratase / 3-hydroxybutyryl-CoA epimerase: HT578_01865.
(3) (S)-3-Hydroxyhexadecanoyl-CoA <=> 3-Oxopalmitoyl-CoA. (S)-3-Hydroxyhexadecanoyl-CoA + NAD+ <=> 3-Oxopalmitoyl-CoA + NADH + H+ (R04737, EC 1.1.1.35). Catalysed by 3-hydroxyacyl-CoA dehydrogenase / enoyl-CoA hydratase / 3-hydroxybutyryl-CoA epimerase: HT578_01865; 3-hydroxyacyl-CoA dehydrogenase: HT578_17395, HT578_21405.
(4) 3-Oxopalmitoyl-CoA <=> Tetradecanoyl-CoA + Acetyl-CoA. Tetradecanoyl-CoA + Acetyl-CoA <=> CoA + 3-Oxopalmitoyl-CoA (R03991, EC 2.3.1.16). Catalysed by acetyl-CoA acyltransferase: HT578_14190, HT578_17390, HT578_21410.
(5) Tetradecanoyl-CoA => trans-Tetradec-2-enoyl-CoA. Tetradecanoyl-CoA + FAD <=> trans-Tetradec-2-enoyl-CoA + FADH2 (R03990, EC 1.3.8.7). Catalysed by acyl-CoA dehydrogenase: HT578_01895, HT578_14215.
(6) trans-Tetradec-2-enoyl-CoA <=> (S)-3-Hydroxytetradecanoyl-CoA. (S)-3-Hydroxytetradecanoyl-CoA <=> trans-Tetradec-2-enoyl-CoA + H2O (R04740, EC 4.2.1.17). Catalysed by enoyl-CoA hydratase: HT578_19975; 3-hydroxyacyl-CoA dehydrogenase / enoyl-CoA hydratase / 3-hydroxybutyryl-CoA epimerase: HT578_01865.
(7) (S)-3-Hydroxytetradecanoyl-CoA <=> 3-Oxotetradecanoyl-CoA. (S)-3-Hydroxytetradecanoyl-CoA + NAD+ <=> 3-Oxotetradecanoyl-CoA + NADH (R04739, EC 1.1.1.35). Catalysed by 3-hydroxyacyl-CoA dehydrogenase / enoyl-CoA hydratase / 3-hydroxybutyryl-CoA epimerase: HT578_01865; 3-hydroxyacyl-CoA dehydrogenase: HT578_17395, HT578_21405.
(8) 3-Oxotetradecanoyl-CoA <=> Lauroyl-CoA + Acetyl-CoA. Lauroyl-CoA + Acetyl-CoA <=> CoA + 3-Oxotetradecanoyl-CoA (R03858, EC 2.3.1.16). Catalysed by acetyl-CoA acyltransferase: HT578_14190, HT578_17390, HT578_21410.
(9) Lauroyl-CoA => 2-trans-Dodecenoyl-CoA. Lauroyl-CoA + FAD <=> 2-trans-Dodecenoyl-CoA + FADH2 (R03857, EC 1.3.8.7). Catalysed by acyl-CoA dehydrogenase: HT578_01895, HT578_14215.
(10) 2-trans-Dodecenoyl-CoA <=> (S)-3-Hydroxydodecanoyl-CoA. (S)-3-Hydroxydodecanoyl-CoA <=> 2-trans-Dodecenoyl-CoA + H2O (R04170, EC 4.2.1.17). Catalysed by enoyl-CoA hydratase: HT578_19975; 3-hydroxyacyl-CoA dehydrogenase / enoyl-CoA hydratase / 3-hydroxybutyryl-CoA epimerase: HT578_01865.
(11) (S)-3-Hydroxydodecanoyl-CoA <=> 3-Oxododecanoyl-CoA. (S)-3-Hydroxydodecanoyl-CoA + NAD+ <=> 3-Oxododecanoyl-CoA + NADH + H+ (R04741, EC 1.1.1.35). Catalysed by 3-hydroxyacyl-CoA dehydrogenase / enoyl-CoA hydratase / 3-hydroxybutyryl-CoA epimerase: HT578_01865; 3-hydroxyacyl-CoA dehydrogenase: HT578_17395, HT578_21405.
(12) 3-Oxododecanoyl-CoA <=> Decanoyl-CoA + Acetyl-CoA. Decanoyl-CoA + Acetyl-CoA <=> CoA + 3-Oxododecanoyl-CoA (R04742, EC 2.3.1.16). Catalysed by acetyl-CoA acyltransferase: HT578_14190, HT578_17390, HT578_21410.
(13) Decanoyl-CoA => trans-Dec-2-enoyl-CoA. Decanoyl-CoA + FAD <=> trans-Dec-2-enoyl-CoA + FADH2 (R04754, EC 1.3.8.7). Catalysed by acyl-CoA dehydrogenase: HT578_01895, HT578_14215.
(14) trans-Dec-2-enoyl-CoA <=> (S)-Hydroxydecanoyl-CoA. (S)-Hydroxydecanoyl-CoA <=> trans-Dec-2-enoyl-CoA + H2O (R04744, EC 4.2.1.17). Catalysed by enoyl-CoA hydratase: HT578_19975; 3-hydroxyacyl-CoA dehydrogenase / enoyl-CoA hydratase / 3-hydroxybutyryl-CoA epimerase: HT578_01865.
(15) (S)-Hydroxydecanoyl-CoA <=> 3-Oxodecanoyl-CoA. (S)-Hydroxydecanoyl-CoA + NAD+ <=> 3-Oxodecanoyl-CoA + NADH + H+ (R04743, EC 1.1.1.35). Catalysed by 3-hydroxyacyl-CoA dehydrogenase: HT578_17395, HT578_21405.
(16) 3-Oxodecanoyl-CoA <=> Octanoyl-CoA + Acetyl-CoA. Octanoyl-CoA + Acetyl-CoA <=> CoA + 3-Oxodecanoyl-CoA (R03778, EC 2.3.1.16). Catalysed by acetyl-CoA acyltransferase: HT578_14190, HT578_17390, HT578_21410.
(17) Octanoyl-CoA => trans-Oct-2-enoyl-CoA. Octanoyl-CoA + FAD <=> trans-Oct-2-enoyl-CoA + FADH2 (R03777, EC 1.3.8.7). Catalysed by acyl-CoA dehydrogenase: HT578_01895, HT578_14215.
(18) trans-Oct-2-enoyl-CoA <=> (S)-3-Hydroxyoctanoyl-CoA. (S)-3-Hydroxyoctanoyl-CoA <=> trans-Oct-2-enoyl-CoA + H2O (R04746, EC 4.2.1.17). Catalysed by enoyl-CoA hydratase: HT578_19975; 3-hydroxyacyl-CoA dehydrogenase / enoyl-CoA hydratase / 3-hydroxybutyryl-CoA epimerase: HT578_01865.
(19) (S)-3-Hydroxyoctanoyl-CoA <=> 3-Oxooctanoyl-CoA. (S)-3-Hydroxyoctanoyl-CoA + NAD+ <=> 3-Oxooctanoyl-CoA + NADH + H+ (R04745, EC 1.1.1.35). Catalysed by 3-hydroxyacyl-CoA dehydrogenase / enoyl-CoA hydratase / 3-hydroxybutyryl-CoA epimerase: HT578_01865; 3-hydroxyacyl-CoA dehydrogenase: HT578_17395, HT578_21405.
(20) 3-Oxooctanoyl-CoA <=> Hexanoyl-CoA + Acetyl-CoA. Hexanoyl-CoA + Acetyl-CoA <=> CoA + 3-Oxooctanoyl-CoA (R04747, EC 2.3.1.16). Catalysed by acetyl-CoA acyltransferase: HT578_14190, HT578_17390, HT578_21410.
(21) Hexanoyl-CoA => trans-Hex-2-enoyl-CoA. Hexanoyl-CoA + FAD <=> trans-Hex-2-enoyl-CoA + FADH2 (R04751, EC 1.3.8.7). Catalysed by acyl-CoA dehydrogenase: HT578_01895, HT578_14215.
(22) trans-Hex-2-enoyl-CoA <=> (S)-Hydroxyhexanoyl-CoA. (S)-Hydroxyhexanoyl-CoA <=> trans-Hex-2-enoyl-CoA + H2O (R04749, EC 4.2.1.17). Catalysed by enoyl-CoA hydratase: HT578_19975; 3-hydroxyacyl-CoA dehydrogenase / enoyl-CoA hydratase / 3-hydroxybutyryl-CoA epimerase: HT578_01865.
(23) (S)-Hydroxyhexanoyl-CoA <=> 3-Oxohexanoyl-CoA. (S)-Hydroxyhexanoyl-CoA + NAD+ <=> 3-Oxohexanoyl-CoA + NADH + H+ (R04748, EC 1.1.1.35). Catalysed by 3-hydroxyacyl-CoA dehydrogenase / enoyl-CoA hydratase / 3-hydroxybutyryl-CoA epimerase: HT578_01865; 3-hydroxyacyl-CoA dehydrogenase: HT578_17395, HT578_21405.
(24) 3-Oxohexanoyl-CoA <=> Butanoyl-CoA + Acetyl-CoA. Acetyl-CoA + Butanoyl-CoA <=> CoA + 3-Oxohexanoyl-CoA (R01177, EC 2.3.1.16, 2.3.1.9). Catalysed by acetyl-CoA C-acetyltransferase: HT578_01830, HT578_01860, HT578_02985, HT578_04350, HT578_14065, HT578_14190; acetyl-CoA acyltransferase: HT578_14190, HT578_17390, HT578_21410.
(25) Butanoyl-CoA => Crotonoyl-CoA. Butanoyl-CoA + FAD <=> FADH2 + Crotonoyl-CoA (R01175, EC 1.3.8.7). Catalysed by acyl-CoA dehydrogenase: HT578_01895, HT578_14215.
(26) Crotonoyl-CoA <=> (S)-3-Hydroxybutanoyl-CoA. (S)-3-Hydroxybutanoyl-CoA <=> Crotonoyl-CoA + H2O (R03026, EC 4.2.1.17). Catalysed by enoyl-CoA hydratase: HT578_19975; 3-hydroxyacyl-CoA dehydrogenase / enoyl-CoA hydratase / 3-hydroxybutyryl-CoA epimerase: HT578_01865.
(27) (S)-3-Hydroxybutanoyl-CoA <=> Acetoacetyl-CoA. (S)-3-Hydroxybutanoyl-CoA + NAD+ <=> Acetoacetyl-CoA + NADH + H+ (R01975, EC 1.1.1.35). Catalysed by 3-hydroxyacyl-CoA dehydrogenase / enoyl-CoA hydratase / 3-hydroxybutyryl-CoA epimerase: HT578_01865; 3-hydroxyacyl-CoA dehydrogenase: HT578_17395, HT578_21405.
(28) Acetoacetyl-CoA <=> Acetyl-CoA. 2 Acetyl-CoA <=> CoA + Acetoacetyl-CoA (R00238, EC 2.3.1.16, 2.3.1.9). Catalysed by acetyl-CoA C-acetyltransferase: HT578_01830, HT578_01860, HT578_02985, HT578_04350, HT578_14065, HT578_14190; acetyl-CoA acyltransferase: HT578_14190, HT578_17390, HT578_21410.

## Further reactions
- Hexadecanoic acid <=> Palmitoyl-CoA. ATP + Hexadecanoic acid + CoA <=> AMP + Palmitoyl-CoA + Diphosphate (R01280, EC 6.2.1.3). Catalysed by long-chain-fatty-acid---CoA ligase: HT578_13095, HT578_17375, HT578_21435.
- (S)-3-Hydroxybutanoyl-CoA <=> (R)-3-Hydroxybutanoyl-CoA (R03276, EC 5.1.2.3). Catalysed by 3-hydroxyacyl-CoA dehydrogenase / enoyl-CoA hydratase / 3-hydroxybutyryl-CoA epimerase: HT578_01865.
- Primary alcohol <=> Aldehyde. Primary alcohol + NAD+ <=> Aldehyde + NADH + H+ (R00623, EC 1.1.1.1). Catalysed by S-(hydroxymethyl)glutathione dehydrogenase / alcohol dehydrogenase: HT578_00675, HT578_09125; alcohol dehydrogenase, propanol-preferring: adhP (HT578_10210), HT578_21290, adhP (HT578_21500).
- Aldehyde <=> Fatty acid. Aldehyde + NAD+ + H2O <=> Fatty acid + NADH + H+ (R00631, EC 1.2.1.3). Catalysed by aldehyde dehydrogenase (NAD+): HT578_07475, HT578_09115.
- Oxidized rubredoxin => Reduced rubredoxin. 2 Reduced rubredoxin + NAD+ + H+ <=> 2 Oxidized rubredoxin + NADH (R02000, EC 1.18.1.3). Catalysed by 3-phenylpropionate/trans-cinnamate dioxygenase ferredoxin reductase component: HT578_08770, HT578_08865, HT578_13925.

## Compounds on the reference map, across all species
CoA; Acetyl-CoA; Aldehyde; Butanoyl-CoA; Palmitoyl-CoA; Fatty acid; Primary alcohol; Acyl-carrier protein; Hexadecanoic acid; Acetoacetyl-CoA; Reduced rubredoxin; Oxidized rubredoxin; Glutarate; Hexadecanal; Glutaryl-CoA; Long-chain fatty acid; 1-Hexadecanol; Crotonoyl-CoA; (S)-3-Hydroxybutanoyl-CoA; Alkane; Lauroyl-CoA; Octanoyl-CoA; Tetradecanoyl-CoA; L-Palmitoylcarnitine; 2-trans-Dodecenoyl-CoA; omega-Hydroxy fatty acid; (R)-3-Hydroxybutanoyl-CoA; alpha-Hydroxy fatty acid; (S)-3-Hydroxyhexadecanoyl-CoA; 3-Oxopalmitoyl-CoA; (S)-3-Hydroxytetradecanoyl-CoA; 3-Oxotetradecanoyl-CoA; (S)-3-Hydroxydodecanoyl-CoA; 3-Oxododecanoyl-CoA; (S)-Hydroxydecanoyl-CoA; 3-Oxodecanoyl-CoA; (S)-3-Hydroxyoctanoyl-CoA; 3-Oxooctanoyl-CoA; (S)-Hydroxyhexanoyl-CoA; 3-Oxohexanoyl-CoA; Hexanoyl-CoA; trans-Hex-2-enoyl-CoA; trans-Hexadec-2-enoyl-CoA; trans-Tetradec-2-enoyl-CoA; Decanoyl-CoA; trans-Dec-2-enoyl-CoA; trans-Oct-2-enoyl-CoA; trans,cis-Lauro-2,6-dienoyl-CoA; cis,cis-3,6-Dodecadienoyl-CoA; Long-chain acyl-[acyl-carrier protein]

## Modules complete in this genome
- beta-Oxidation, acyl-CoA synthesis (M00086)
- beta-Oxidation (M00087)

## Related pathways
- Citrate cycle (TCA cycle); Fatty acid biosynthesis; Glycerolipid metabolism; Glyoxylate and dicarboxylate metabolism; Butanoate metabolism
